Molybdopterin biosynthesis in Fuscovulum blasticum DSM 2131

Class: Cofactor biosynthesis. Proteins placed by automatic annotation (unreviewed entries).

Member: molybdopterin synthase (EC 2.8.1.12). Genes: C5F44_09375 (A0A2T4J9N0)
  2 [molybdopterin-synthase sulfur-carrier protein]-C-terminal-Gly-aminoethanethioate + cyclic pyranopterin phosphate + H2O = molybdopterin + 2 [molybdopterin-synthase sulfur-carrier protein]-C-terminal Gly-Gly + 2 H(+) [RHEA:26333]
Member: molybdopterin molybdotransferase (EC 2.10.1.1). Genes: C5F44_14890 (A0A2T4J5T0)
  adenylyl-molybdopterin + molybdate = Mo-molybdopterin + AMP + H(+) [RHEA:35047]
Member: GTP 3',8-cyclase (EC 4.1.99.22). Genes: moaA (C5F44_07880, A0A2T4JA61)
  GTP + AH2 + S-adenosyl-L-methionine = (8S)-3',8-cyclo-7,8-dihydroguanosine 5'-triphosphate + 5'-deoxyadenosine + L-methionine + A + H(+) [RHEA:49576]
Member: cyclic pyranopterin monophosphate synthase (EC 4.6.1.17). Genes: moaC (C5F44_14895, A0A2T4J5M0)
  (8S)-3',8-cyclo-7,8-dihydroguanosine 5'-triphosphate = cyclic pyranopterin phosphate + diphosphate [RHEA:49580]
Other members. Genes: C5F44_15980 (A0A2T4J4X9), moaB (C5F44_11545, A0A2T4J7R6)
